A KEGG organism pathway
Organism: Bos javanicus (banteng) (Eukaryotes > Animals > Mammals > Artiodactyla)
Genes are placed on KEGG's reference pathway by orthology. The organism may not use every step.
Only part of this genome's gene assignments is listed here.

[Interactions and regulation (reference wiring, genes placed by orthology)]
* Thromboxane A2 activates TBXA2R.
* TBXA2R activates GNA13 and 133252724 [GNAQ].
* GNA13 activates ARHGEF1/ARHGEF12.
* ARHGEF1/ARHGEF12 activates RHOA.
* RHOA activates ROCK1/ROCK2.
* ROCK1/ROCK2 activates PPP1CC group (PPP1CC, PPP1CA, PPP1CB, PPP1R12A) by phosphorylation.
* 133252724 [GNAQ] activates PLCB3 group (PLCB3, PLCB2, PLCB1, PLCB4).
* PLCB3 group activates D-myo-Inositol 1,4,5-trisphosphate and Diacylglycerol.
* D-myo-Inositol 1,4,5-trisphosphate activates ITPR1/ITPR2.
* Diacylglycerol activates PRKCI and RASGRP2.
* RASGRP2 indirectly activates PLA2G4A group (PLA2G4A, PLA2G4B, PLA2G4E, PLA2G4D, PLA2G4F).
* PLA2G4A group activates Arachidonate.
* F2 activates F2R/F2RL3.
* F2R/F2RL3 activates GNA13 and 133252724 [GNAQ].
* STIM1 indirectly activates 133228823 [ORAI1].
* ADP activates P2RY1 and P2RY12.
* P2RY1 activates 133252724 [GNAQ].
* P2RY12 activates GNAI2/GNAI3/GNAI1.
* GNAI2/GNAI3/GNAI1 activates PIK3CG/PIK3R5/PIK3R6.
* GNAI2/GNAI3/GNAI1 inhibits ADCY1 group (ADCY1, ADCY2, ADCY3, ADCY4, ADCY5, ADCY6, ADCY7, ADCY8, ADCY9).
* ADCY1 group activates 3',5'-Cyclic AMP.
* 3',5'-Cyclic AMP inhibits ITPR1/ITPR2.
* 3',5'-Cyclic AMP activates PRKACB/PRKACA.
* PRKACB/PRKACA activates VASP by phosphorylation.
* VASP activates ACTG1/ACTB.
* ACTG1/ACTB activates ITGA2B/ITGB3.
* ITGA2B/ITGB3 activates GNA13.
* ITGA2B/ITGB3 binds FGA/FGB/FGG.
* Calcium cation activates MYLK3 group (MYLK3, MYLK4, MYLK, MYLK2) and RASGRP2.
* COL1A1/COL1A2 activates GP6 and ITGA2/ITGB1.
* GP6 binds LYN, FYN and FCER1G.
* FCER1G binds SYK.
* FCER1G activates PIK3CD group (PIK3CD, PIK3CA, PIK3CB, PIK3R1, PIK3R3, PIK3R2).
* PIK3CD group indirectly activates the complex of BTK + PLCG2 and AKT3/AKT2/AKT1.
* AKT3/AKT2/AKT1 activates NOS3 by phosphorylation.
* NOS3 activates Nitric oxide.
* Nitric oxide activates GUCY1A1/GUCY1A2/GUCY1B1.
* GUCY1A1/GUCY1A2/GUCY1B1 activates 3',5'-Cyclic GMP.
* 3',5'-Cyclic GMP activates PRKG1/PRKG2.
* PRKG1/PRKG2 activates MAPK14 group (MAPK14, MAPK13, MAPK12, MAPK11).
* MAPK14 group activates MAPK1/MAPK3.
* MAPK1/MAPK3 indirectly activates PLA2G4A group.
* FYN activates FCER1G by phosphorylation.
* LYN activates FCER1G by phosphorylation.
* ITGA2/ITGB1 activates PIK3CD group.
* Prostaglandin I2 activates PTGIR.
* PTGIR activates GNAS/133259478 [GNAS].
* GNAS/133259478 [GNAS] activates ADCY1 group.
* Phosphatidylinositol-3,4,5-trisphosphate activates RASGRP2 and AKT3/AKT2/AKT1.
* ARHGAP35 inhibits RHOA.
* SYK activates PLCG2.
* PLCG2 activates D-myo-Inositol 1,4,5-trisphosphate and Diacylglycerol.
* VWF activates the complex of GP1BA + GP9 + GP5.
* The complex of GP1BA + GP9 + GP5 binds LYN.
* The complex of GP1BA + GP9 + GP5 activates PIK3CD group.
* PTGS1 activates Prostaglandin H2 and Prostaglandin G2.
* TBXAS1 activates Thromboxane A2.

[Genes]
* PTGS1 (133257503): prostaglandin-endoperoxide synthase 1 [K00509; EC 1.14.99.1]
* MYLK3 (133229518): myosin-light-chain kinase [K00907; EC 2.7.11.18]
* MYLK4 (133236799): myosin-light-chain kinase [K00907; EC 2.7.11.18]
* MYLK (133242089): myosin-light-chain kinase [K00907; EC 2.7.11.18]
* MYLK2 (133259559): myosin-light-chain kinase [K00907; EC 2.7.11.18]
* PIK3CD (133227815): phosphatidylinositol-4,5-bisphosphate 3-kinase catalytic subunit alpha/beta/delta [K00922; EC 2.7.1.153]
* PIK3CA (133246704): phosphatidylinositol-4,5-bisphosphate 3-kinase catalytic subunit alpha/beta/delta [K00922; EC 2.7.1.153]
* PIK3CB (133249688): phosphatidylinositol-4,5-bisphosphate 3-kinase catalytic subunit alpha/beta/delta [K00922; EC 2.7.1.153]
* F2 (133227037): coagulation factor II (thrombin) [K01313; EC 3.4.21.5]
* TBXAS1 (133246492): thromboxane-A synthase [K01832; EC 5.3.99.5]
* PIK3R1 (133233505): phosphoinositide-3-kinase regulatory subunit alpha/beta/delta [K02649]
* PIK3R3 (133244661): phosphoinositide-3-kinase regulatory subunit alpha/beta/delta [K02649]
* PIK3R2 (133250392): phosphoinositide-3-kinase regulatory subunit alpha/beta/delta [K02649]
* VWF (133248269): von Willebrand factor [K03900]
* FGA (133228490): fibrinogen alpha chain [K03903]
* FGB (133228491): fibrinogen beta chain [K03904]
* FGG (133228489): fibrinogen gamma chain [K03905]
* F2R (133255578): coagulation factor II (thrombin) receptor [K03914]
* F2RL3 (133250448): coagulation factor II (thrombin) receptor-like 3 [K04236]
* PTGIR (133230823): prostacyclin receptor [K04263]
* TBXA2R (133250891): thromboxane A2 receptor [K04264]
* P2RY1 (133248247): P2Y purinoceptor 1 [K04270]
* P2RY12 (133248484): P2Y purinoceptor 12 [K04298]
* PRKACB (133244383): protein kinase A [K04345; EC 2.7.11.11]
* PRKACA (133250541): protein kinase A [K04345; EC 2.7.11.11]
* MAPK1 (133229177): mitogen-activated protein kinase 1/3 [K04371; EC 2.7.11.24]
* MAPK3 (133238450): mitogen-activated protein kinase 1/3 [K04371; EC 2.7.11.24]
* MAPK14 (133236154): p38 MAP kinase [K04441; EC 2.7.11.24]
* MAPK13 (133236156): p38 MAP kinase [K04441; EC 2.7.11.24]
* MAPK12 (133248575): p38 MAP kinase [K04441; EC 2.7.11.24]
* MAPK11 (133248576): p38 MAP kinase [K04441; EC 2.7.11.24]
* AKT3 (133227689): RAC serine/threonine-protein kinase [K04456; EC 2.7.11.1]
* AKT2 (133230605): RAC serine/threonine-protein kinase [K04456; EC 2.7.11.1]
* AKT1 (133234666): RAC serine/threonine-protein kinase [K04456; EC 2.7.11.1]
* RHOA (133235749): Ras homolog gene family, member A [K04513]
* ROCK1 (133237593): Rho-associated protein kinase 1 [K04514; EC 2.7.11.39]
* GNAI2 (133235379): guanine nucleotide-binding protein G(i) subunit alpha [K04630]
* GNAI3 (133244154): guanine nucleotide-binding protein G(i) subunit alpha [K04630]
* GNAI1 (133245990): guanine nucleotide-binding protein G(i) subunit alpha [K04630]
* GNAS (133259475): guanine nucleotide-binding protein G(s) subunit alpha [K04632]
* 133259478: guanine nucleotide-binding protein G(s) subunit alpha [K04632]
* 133252724: guanine nucleotide-binding protein G(q) subunit alpha [K04634]
* GNA13 (133232981): guanine nucleotide-binding protein subunit alpha-13 [K04639]
* ITPR1 (133235182): inositol 1,4,5-triphosphate receptor type 1 [K04958]
* ITPR2 (133247993): inositol 1,4,5-triphosphate receptor type 2 [K04959]
* ACTG1 (133232765): actin beta/gamma 1 [K05692]
* ACTB (133238783): actin beta/gamma 1 [K05692]
* FYN (133254388): tyrosine-protein kinase Fyn [K05703; EC 2.7.10.2]
* ITGB1 (133259024): integrin beta 1 [K05719]
* ARHGAP35 (133230828): glucocorticoid receptor DNA-binding factor 1 [K05732]
* LYN (133260435): tyrosine-protein kinase Lyn [K05854; EC 2.7.10.2]
* SYK (133253070): spleen tyrosine kinase [K05855; EC 2.7.10.2]
* PLCB3 (133241372): phosphatidylinositol phospholipase C, beta [K05858; EC 3.1.4.11]
* PLCB2 (133256051): phosphatidylinositol phospholipase C, beta [K05858; EC 3.1.4.11]
* PLCB1 (133258896): phosphatidylinositol phospholipase C, beta [K05858; EC 3.1.4.11]
* PLCB4 (133258898): phosphatidylinositol phospholipase C, beta [K05858; EC 3.1.4.11]
* PLCG2 (133229919): phosphatidylinositol phospholipase C, gamma-2 [K05859; EC 3.1.4.11]
* PRKCI (133247413): atypical protein kinase C iota type [K06069; EC 2.7.11.13]
* COL1A1 (133232236): collagen type I alpha [K06236]
* COL1A2 (133245836): collagen type I alpha [K06236]
* GP5 (133244849): platelet glycoprotein V [K06260]
* GP1BA (133231995): platelet glycoprotein Ib alpha chain [K06261]
* GP9 (133235586): platelet glycoprotein IX [K06263]
* GP6 (133231095): platelet glycoprotein VI [K06264]
* PPP1CC (133228825): serine/threonine-protein phosphatase PP1 catalytic subunit [K06269; EC 3.1.3.16]
* PPP1CA (133241533): serine/threonine-protein phosphatase PP1 catalytic subunit [K06269; EC 3.1.3.16]
* PPP1CB (133257280): serine/threonine-protein phosphatase PP1 catalytic subunit [K06269; EC 3.1.3.16]
* PPP1R12A (133247157): protein phosphatase 1 regulatory subunit 12A [K06270]
* VASP (133230777): vasodilator-stimulated phosphoprotein [K06274]
* ITGA2B (133232547): integrin alpha 2B [K06476]
* ITGA2 (133233601): integrin alpha 2 [K06481]
* ITGB3 (133232606): integrin beta 3 [K06493]
* BTK (133242949): Bruton agammaglobulinemia tyrosine kinase [K07370; EC 2.7.10.2]
* PRKG1 (133239114): cGMP-dependent protein kinase 1 [K07376; EC 2.7.11.12]
* ARHGEF12 (133261857): Rho guanine nucleotide exchange factor 12 [K07532]
* FCER1G (133238046): high affinity immunoglobulin epsilon receptor subunit gamma [K07983]
* ADCY1 (133246280): adenylate cyclase 1 [K08041; EC 4.6.1.1]
* ADCY2 (133233764): adenylate cyclase 2 [K08042; EC 4.6.1.1]
* ADCY3 (133257352): adenylate cyclase 3 [K08043; EC 4.6.1.1]
* ADCY4 (133255752): adenylate cyclase 4 [K08044; EC 4.6.1.1]
* ADCY5 (133241582): adenylate cyclase 5 [K08045; EC 4.6.1.1]
* ADCY6 (133247454): adenylate cyclase 6 [K08046; EC 4.6.1.1]
* ADCY7 (133230152): adenylate cyclase 7 [K08047; EC 4.6.1.1]
* ADCY8 (133260332): adenylate cyclase 8 [K08048; EC 4.6.1.1]
* ADCY9 (133238190): adenylate cyclase 9 [K08049; EC 4.6.1.1]
* SNAP23 (133256119): synaptosomal-associated protein 23 [K08508]
* VAMP8 (133257152): vesicle-associated membrane protein 8 [K08512]
* GUCY1A1 (133228685): guanylate cyclase soluble subunit alpha [K12318; EC 4.6.1.2]
* GUCY1A2 (133261687): guanylate cyclase soluble subunit alpha [K12318; EC 4.6.1.2]
* GUCY1B1 (133228683): guanylate cyclase soluble subunit beta [K12319; EC 4.6.1.2]
* ARHGEF1 (133230680): Rho guanine nucleotide exchange factor 1 [K12330]
* RASGRP2 (133241400): RAS guanyl-releasing protein 2 [K12361]
* NOS3 (133246648): nitric-oxide synthase, endothelial [K13242; EC 1.14.13.39]
* 133228823: calcium release-activated calcium channel protein 1 [K16056]
* STIM1 (133226783): stromal interaction molecule 1 [K16059]
* PLA2G4A (133228110): cytosolic phospholipase A2 [K16342; EC 3.1.1.4]
* PLA2G4B (133256098): cytosolic phospholipase A2 [K16342; EC 3.1.1.4]
* PLA2G4E (133256099): cytosolic phospholipase A2 [K16342; EC 3.1.1.4]
* PLA2G4D (133256108): cytosolic phospholipase A2 [K16342; EC 3.1.1.4]
* PLA2G4F (133256109): cytosolic phospholipase A2 [K16342; EC 3.1.1.4]
* ROCK2 (133257436): Rho-associated protein kinase 2 [K17388; EC 2.7.11.39]
* APBB1IP (133259006): amyloid beta A4 precursor protein-binding family B member 1-interacting protein [K17704]
* PRKG2 (133249768): cGMP-dependent protein kinase 2 [K19477; EC 2.7.11.12]
* PIK3CG (133246044): phosphatidylinositol-4,5-bisphosphate 3-kinase catalytic subunit gamma [K21289; EC 2.7.1.153]
* PIK3R5 (133232065): phosphoinositide-3-kinase regulatory subunit 5/6 [K21290]
* PIK3R6 (133232067): phosphoinositide-3-kinase regulatory subunit 5/6 [K21290]

This pathway is Platelet activation - Bos javanicus (banteng).
KEGG pathway bjv04611
Class: Organismal Systems > Immune system
